Organism: Petrotoga halophila DSM 16923. Proteins placed by automatic annotation (unreviewed entries).

Sub-pathway: S-methyl-5-thio-alpha-D-ribose 1-phosphate from S-methyl-5'-thioadenosine (hydrolase route)
Step 2 of 2: S-methyl-5-thioribose kinase (EC 2.7.1.100). Genes: mtnK (AA81_04370, A0A2S5EIU6)
  5-(methylsulfanyl)-D-ribose + ATP = 5-(methylsulfanyl)-alpha-D-ribose 1-phosphate + ADP + H(+) [RHEA:22312]

Sub-pathway: L-methionine from S-methyl-5-thio-alpha-D-ribose 1-phosphate
Step 1 of 6: S-methyl-5-thioribose-1-phosphate isomerase (EC 5.3.1.23). Genes: mtnA (AA81_05380, A0A2S5EI86)
  5-(methylsulfanyl)-alpha-D-ribose 1-phosphate = 5-(methylsulfanyl)-D-ribulose 1-phosphate [RHEA:19989]

Pathway: L-methionine biosynthesis via salvage pathway (amino-acid biosynthesis) in Petrotoga halophila DSM 16923.
